AGORA2 Clostridium asparagiforme DSM 15981: Thiamine metabolism
Organism: Clostridium asparagiforme DSM 15981
6 reactions and 9 genes.

reaction | equation | compartment | EC | gene rule | PMID
hydroxyethylthiazole kinase | 4-Methyl-5-(2-hydroxyethyl)-thiazole + ATP => 4-Methyl-5-(2-phosphoethyl)-thiazole + ADP + proton | cytosol | 2.7.1.50 | 518636.5.peg.1287 | -
hydroxymethylpyrimidine kinase (ATP) | 4-Amino-5-hydroxymethyl-2-methylpyrimidine + ATP => 4-Amino-2-methyl-5-phosphomethylpyrimidine + ADP + proton | cytosol | 2.7.1.49 | 518636.5.peg.1289 | -
phosphomethylpyrimidine kinase | 4-Amino-2-methyl-5-phosphomethylpyrimidine + ATP => 2-Methyl-4-amino-5-hydroxymethylpyrimidine diphosphate + ADP | cytosol | 2.7.4.7 | 518636.5.1289_18.peg | -
tRNA uracil 4-sulfurtransferase | Adenylyl-[ThiS protein] + S-sulfanylcysteine-[IscS protein] + Nicotinamide adenine dinucleotide phosphate - reduced <=> AMP + HS-[IscS protein] + Nicotinamide adenine dinucleotide phosphate + Thiocarboxy-[ThiS protein] | cytosol | - | 518636.5.1181_21.peg | -
thiazole phosphate synthesis | ATP + L-cysteine + 1-deoxy-D-xylulose 5-phosphate + L-tyrosine => 4-Hydroxy-benzyl alcohol + 4-Methyl-5-(2-phosphoethyl)-thiazole + L-alanine + AMP + Carbon dioxide + Water + proton + Diphosphate | cytosol | - | 518636.5.peg.1590 or 518636.5.peg.1706 or 518636.5.peg.2192 or 518636.5.peg.3922 | -
Thiamin Pyrophosphokinase (Ec 2.7.6.2) | ATP + Thiamin => AMP + proton + Thiamine diphosphate | cytosol | 2.7.6.2 | 518636.5.peg.4461 | -